Organism: Rattus norvegicus (translated from human by orthology)
Modification: phosphorylation
Evidence: text mining, prediction, high-throughput screens or automatic expansion of pathway diagrams; not curated as such by hand; the effect may be indirect

Proteins and sites reported downstream:
1. Gria1: Ser863 [REACH; PMID 31609201]

Upstream protein: Slpi